A KEGG organism pathway
Organism: Halorussus gelatinilyticus (Prokaryotes > Archaea > Methanobacteriota > Halorussus)
Projected from a reference pathway through KEGG orthologs, so not all of it need apply to this organism.

[Reactions]
L-Asparaginyl-tRNA(Asn) => L-Aspartyl-tRNA(Asn). L-Asparaginyl-tRNA(Asn) + L-Glutamate + Orthophosphate + ADP <=> L-Aspartyl-tRNA(Asn) + L-Glutamine + ATP + H2O (R04212, EC 6.3.5.6). Catalysed by aspartyl-tRNA(Asn)/glutamyl-tRNA(Gln) amidotransferase subunit A: gatA (M0R88_15170); aspartyl-tRNA(Asn)/glutamyl-tRNA(Gln) amidotransferase subunit B: gatB (M0R88_10925); aspartyl-tRNA(Asn)/glutamyl-tRNA(Gln) amidotransferase subunit C: gatC (M0R88_15165).
Glutaminyl-tRNA => L-Glutamyl-tRNA(Gln). Glutaminyl-tRNA + L-Glutamate + Orthophosphate + ADP <=> L-Glutamyl-tRNA(Gln) + L-Glutamine + ATP + H2O (R03905, EC 6.3.5.7). Catalysed by aspartyl-tRNA(Asn)/glutamyl-tRNA(Gln) amidotransferase subunit A: gatA; aspartyl-tRNA(Asn)/glutamyl-tRNA(Gln) amidotransferase subunit B: gatB; aspartyl-tRNA(Asn)/glutamyl-tRNA(Gln) amidotransferase subunit C: gatC.
L-Glutamate => L-Glutamyl-tRNA(Glu). tRNA(Glu) + L-Glutamate + ATP <=> L-Glutamyl-tRNA(Glu) + Diphosphate + AMP (R05578, EC 6.1.1.17). Catalysed by glutamyl-tRNA synthetase: M0R88_16345.

[Other genes on the map]
M0R88_06845: tRNA-Ala [K14218]
M0R88_09540: tRNA-Ala [K14218]
M0R88_14140: tRNA-Ala [K14218]
M0R88_05885: tRNA-Arg [K14219]
M0R88_08355: tRNA-Arg [K14219]
M0R88_08515: tRNA-Arg [K14219]
M0R88_11945: tRNA-Arg [K14219]
M0R88_12065: tRNA-Arg [K14219]
M0R88_07845: tRNA-Asn [K14220]
M0R88_09410: tRNA-Asp [K14221]
M0R88_09420: tRNA-Asp [K14221]
M0R88_06860: tRNA-Cys [K14222]
M0R88_06730: tRNA-Gln [K14223]
M0R88_12755: tRNA-Gln [K14223]
M0R88_00325: tRNA-Glu [K14224]
M0R88_15960: tRNA-Glu [K14224]
M0R88_02735: tRNA-Gly [K14225]
M0R88_04540: tRNA-Gly [K14225]
M0R88_13975: tRNA-Gly [K14225]
M0R88_07590: tRNA-His [K14226]
M0R88_01650: tRNA-Ile [K14227]
M0R88_00610: tRNA-Leu [K14228]
M0R88_01250: tRNA-Leu [K14228]
M0R88_02440: tRNA-Leu [K14228]
M0R88_13575: tRNA-Leu [K14228]
M0R88_17130: tRNA-Leu [K14228]
M0R88_08845: tRNA-Lys [K14229]
M0R88_16155: tRNA-Lys [K14229]
M0R88_02350: tRNA-Met [K14230]
M0R88_07850: tRNA-Ile [K14230]
M0R88_14005: tRNA-Met [K14230]
M0R88_15595: tRNA-Met [K14230]
M0R88_09195: tRNA-Phe [K14231]
M0R88_02635: tRNA-Pro [K14232]
M0R88_04000: tRNA-Pro [K14232]
M0R88_07640: tRNA-Pro [K14232]
M0R88_07060: tRNA-Ser [K14233]
M0R88_10720: tRNA-Ser [K14233]
M0R88_13550: tRNA-Ser [K14233]
M0R88_18405: tRNA-Ser [K14233]
M0R88_04635: tRNA-Thr [K14234]
M0R88_12180: tRNA-Thr [K14234]
M0R88_18335: tRNA-Thr [K14234]
M0R88_16190: tRNA-Trp [K14235]
M0R88_10115: tRNA-Tyr [K14236]
M0R88_01020: tRNA-Val [K14237]
M0R88_02270: tRNA-Val [K14237]
M0R88_09070: tRNA-Val [K14237]

Name of this pathway: Aminoacyl-tRNA biosynthesis - Halorussus gelatinilyticus
KEGG pathway haxz00970
Class: Genetic Information Processing > Translation
